Phosphatidylinositol signaling system - Cyclopterus lumpus (lumpfish)
KEGG pathway clum04070
Organism: Cyclopterus lumpus (lumpfish) (Eukaryotes > Animals > Fishes > other Teleostei)
The steps and any description are KEGG's general ones. This genome's genes are matched to them by orthology.
Class: Environmental Information Processing > Signal transduction

Reactions:
  1D-myo-Inositol 3-phosphate => myo-Inositol. 1D-myo-Inositol 3-phosphate + H2O <=> myo-Inositol + Orthophosphate (R01187, EC 3.1.3.25). Catalysed by myo-inositol-1(or 4)-monophosphatase: impa1 (117746145), 117749606, 117749647.
  myo-Inositol + CDP-diacylglycerol => 1-Phosphatidyl-D-myo-inositol. CDP-diacylglycerol + myo-Inositol <=> CMP + 1-Phosphatidyl-D-myo-inositol (R01802, EC 2.7.8.11). Catalysed by CDP-diacylglycerol--inositol 3-phosphatidyltransferase: cdipt (117735390).
  1-Phosphatidyl-D-myo-inositol => 1,2-Diacyl-sn-glycerol + Inositol 1-phosphate. 1-Phosphatidyl-D-myo-inositol + H2O <=> Inositol 1-phosphate + 1,2-Diacyl-sn-glycerol (R03332, EC 3.1.4.11). Catalysed by phosphatidylinositol phospholipase C, gamma-1: 117729444, plcg1 (117733717); phosphatidylinositol phospholipase C, delta: plcd3a (117735628), plcd4a (117740557), 117747077, 117748676, plcd1a (117749665), plcd4b (117750156); phosphatidylinositol phospholipase C, beta: plcb2 (117725449), 117727266, 117727721, 117743988, plcb3 (117748011); phosphatidylinositol phospholipase C, gamma-2: plcg2 (117731905); phosphatidylinositol phospholipase C, epsilon: plce1 (117749046); phosphatidylinositol phospholipase C, zeta: 117732410.
  Inositol 1-phosphate => myo-Inositol. Inositol 1-phosphate + H2O <=> myo-Inositol + Orthophosphate (R01185, EC 3.1.3.25). Catalysed by myo-inositol-1(or 4)-monophosphatase: impa1, 117749606, 117749647.
  1,2-Diacyl-sn-glycerol => Phosphatidate. ATP + 1,2-Diacyl-sn-glycerol <=> ADP + Phosphatidate (R02240, EC 2.7.1.107). Catalysed by diacylglycerol kinase (ATP): dgki (117725978), dgkab (117730952), dgkzb (117732599), dgkaa (117733760), 117737786, dgke (117740593), 117741240, 117741434, dgkb (117745756), si:dkey-172j4.3 (117747495), dgkh (117750788), dgkg (117751024).
  Phosphatidate => CDP-diacylglycerol. CTP + Phosphatidate <=> Diphosphate + CDP-diacylglycerol (R01799, EC 2.7.7.41). Catalysed by phosphatidate cytidylyltransferase: cds2 (117735894), cds1 (117736166).
  1-Phosphatidyl-D-myo-inositol => 1-Phosphatidyl-1D-myo-inositol 4-phosphate. ATP + 1-Phosphatidyl-D-myo-inositol <=> ADP + 1-Phosphatidyl-1D-myo-inositol 4-phosphate (R03361, EC 2.7.1.67). Catalysed by phosphatidylinositol 4-kinase A: pi4kab (117735974), pi4kaa (117740583); phosphatidylinositol 4-kinase type 2: pi4k2b (117730022), pi4k2a (117742447); phosphatidylinositol 4-kinase B: 117739301, pi4kb (117745576).
  1-Phosphatidyl-1D-myo-inositol 4-phosphate => 1-Phosphatidyl-D-myo-inositol 4,5-bisphosphate. ATP + 1-Phosphatidyl-1D-myo-inositol 4-phosphate <=> ADP + 1-Phosphatidyl-D-myo-inositol 4,5-bisphosphate (R03469, EC 2.7.1.68). Catalysed by 1-phosphatidylinositol-4-phosphate 5-kinase: pip5k1ca (117729209), pip5k1bb (117736088), 117738890, pip5k1ba (117740385), 117745114, 117746485.
  1-Phosphatidyl-D-myo-inositol 4,5-bisphosphate => D-myo-Inositol 1,4,5-trisphosphate + 1,2-Diacyl-sn-glycerol. 1-Phosphatidyl-D-myo-inositol 4,5-bisphosphate + H2O <=> D-myo-Inositol 1,4,5-trisphosphate + 1,2-Diacyl-sn-glycerol (R03435, EC 3.1.4.11). Catalysed by phosphatidylinositol phospholipase C, gamma-1: 117729444, plcg1; phosphatidylinositol phospholipase C, delta: plcd3a, plcd4a, 117747077, 117748676, plcd1a, plcd4b; phosphatidylinositol phospholipase C, beta: plcb2, 117727266, 117727721, 117743988, plcb3; phosphatidylinositol phospholipase C, gamma-2: plcg2; phosphatidylinositol phospholipase C, epsilon: plce1; phosphatidylinositol phospholipase C, zeta: 117732410.
  D-myo-Inositol 1,4,5-trisphosphate => 1D-myo-Inositol 1,4-bisphosphate. D-myo-Inositol 1,4,5-trisphosphate + H2O <=> 1D-myo-Inositol 1,4-bisphosphate + Orthophosphate (R03394, EC 3.1.3.56). Catalysed by inositol polyphosphate 5-phosphatase INPP5A: inpp5l (117736764), inpp5a (117743862).
  1D-myo-Inositol 1,4-bisphosphate => myo-Inositol 4-phosphate. 1D-myo-Inositol 1,3,4-trisphosphate + H2O <=> D-myo-Inositol 3,4-bisphosphate + Orthophosphate (R03427, EC 3.1.3.57). Catalysed by inositol polyphosphate 1-phosphatase: inpp1 (117730966).
  myo-Inositol 4-phosphate => myo-Inositol. myo-Inositol 4-phosphate + H2O <=> myo-Inositol + Orthophosphate (R01186, EC 3.1.3.25). Catalysed by myo-inositol-1(or 4)-monophosphatase: impa1, 117749606, 117749647.
  D-myo-Inositol 1,4,5-trisphosphate => 1D-myo-Inositol 1,3,4,5-tetrakisphosphate. ATP + D-myo-Inositol 1,4,5-trisphosphate <=> ADP + 1D-myo-Inositol 1,3,4,5-tetrakisphosphate (R03433, EC 2.7.1.127). Catalysed by 1D-myo-inositol-triphosphate 3-kinase: itpkb (117727496), itpkcb (117741358), itpkca (117743027), itpka (117751154).
  1D-myo-Inositol 1,3,4,5-tetrakisphosphate => 1D-myo-Inositol 1,3,4-trisphosphate. 1D-myo-Inositol 1,3,4,5-tetrakisphosphate + H2O <=> 1D-myo-Inositol 1,3,4-trisphosphate + Orthophosphate (R03430, EC 3.1.3.56). Catalysed by inositol polyphosphate 5-phosphatase INPP5A: inpp5l, inpp5a.
  1D-myo-Inositol 1,3,4-trisphosphate => D-myo-Inositol 3,4-bisphosphate. 1D-myo-Inositol 1,4-bisphosphate + H2O <=> myo-Inositol 4-phosphate + Orthophosphate (R03393, EC 3.1.3.57). Catalysed by inositol polyphosphate 1-phosphatase: inpp1.
  1D-myo-Inositol 1,3,4-trisphosphate => 1D-myo-Inositol 1,3,4,6-tetrakisphosphate. ATP + 1D-myo-Inositol 1,3,4-trisphosphate <=> ADP + 1D-myo-Inositol 1,3,4,6-tetrakisphosphate (R03429, EC 2.7.1.159). Catalysed by inositol-1,3,4-trisphosphate 5/6-kinase / inositol-tetrakisphosphate 1-kinase: 117741987, itpk1b (117751166).
  1D-myo-Inositol 1,3,4,6-tetrakisphosphate => 1D-myo-Inositol 1,3,4,5,6-pentakisphosphate. ATP + 1D-myo-Inositol 1,3,4,6-tetrakisphosphate <=> ADP + 1D-myo-Inositol 1,3,4,5,6-pentakisphosphate (R03478, EC 2.7.1.140). Catalysed by inositol-polyphosphate multikinase: ipmkb (117748994).
  1D-myo-Inositol 1,3,4,5,6-pentakisphosphate => Phytic acid. Phytic acid + ADP <=> 1D-myo-Inositol 1,3,4,5,6-pentakisphosphate + ATP (R05202, EC 2.7.1.158). Catalysed by inositol-pentakisphosphate 2-kinase: ippk (117731512).
  Phytic acid => 1-Diphosinositol pentakisphosphate. ATP + Phytic acid <=> ADP + 1-Diphosinositol pentakisphosphate (R05799, EC 2.7.4.24). Catalysed by inositol-hexakisphosphate/diphosphoinositol-pentakisphosphate 1-kinase: ppip5k1a (117728904), 117731812.
  1-Diphosinositol pentakisphosphate => 1D-myo-Inositol 1,5-bis(diphosphate) 2,3,4,6-tetrakisphosphate. ATP + 1-Diphosinositol pentakisphosphate <=> ADP + 1D-myo-Inositol 1,5-bis(diphosphate) 2,3,4,6-tetrakisphosphate (R10548, EC 2.7.4.21). Catalysed by inositol-hexakisphosphate 5-kinase: ip6k1 (117730314), 117730782, 117731234.
  Phytic acid => 5-PP-InsP5. ATP + Phytic acid <=> ADP + 5-PP-InsP5 (R09087, EC 2.7.4.21). Catalysed by inositol-hexakisphosphate 5-kinase: ip6k1, 117730782, 117731234.
  5-PP-InsP5 => 1D-myo-Inositol 1,5-bis(diphosphate) 2,3,4,6-tetrakisphosphate. ATP + 5-PP-InsP5 <=> ADP + 1D-myo-Inositol 1,5-bis(diphosphate) 2,3,4,6-tetrakisphosphate (R08964, EC 2.7.4.24). Catalysed by inositol-hexakisphosphate/diphosphoinositol-pentakisphosphate 1-kinase: ppip5k1a, 117731812.
  1D-myo-Inositol 1,3,4-trisphosphate => D-myo-Inositol 1,3-bisphosphate. 1D-myo-Inositol 1,3,4-trisphosphate + H2O <=> D-myo-Inositol 1,3-bisphosphate + Orthophosphate (R10950, EC 3.1.3.66). Catalysed by inositol polyphosphate-4-phosphatase: inpp4b (117731505), 117740797, 117748096, inpp4aa (117750846).
  D-myo-Inositol 1,3-bisphosphate => Inositol 1-phosphate. D-myo-Inositol 1,3-bisphosphate + H2O <=> Inositol 1-phosphate + Orthophosphate (R03330, EC 3.1.3.64). Catalysed by myotubularin: mtm1 (117747448).
  1D-myo-Inositol 1,3,4,5-tetrakisphosphate => 1D-myo-Inositol 1,3,4,5,6-pentakisphosphate. ATP + 1D-myo-Inositol 1,3,4,5-tetrakisphosphate <=> ADP + 1D-myo-Inositol 1,3,4,5,6-pentakisphosphate (R10953, EC 2.7.1.151). Catalysed by inositol-polyphosphate multikinase: ipmkb.
  D-myo-Inositol 1,4,5-trisphosphate => 1D-myo-Inositol 1,4,5,6-tetrakisphosphate. ATP + D-myo-Inositol 1,4,5-trisphosphate <=> ADP + 1D-myo-Inositol 1,4,5,6-tetrakisphosphate (R05800, EC 2.7.1.151). Catalysed by inositol-polyphosphate multikinase: ipmkb.
  1D-myo-Inositol 1,4,5,6-tetrakisphosphate => 1D-myo-Inositol 1,3,4,5,6-pentakisphosphate. ATP + 1D-myo-Inositol 1,4,5,6-tetrakisphosphate <=> ADP + 1D-myo-Inositol 1,3,4,5,6-pentakisphosphate (R05801, EC 2.7.1.151). Catalysed by inositol-polyphosphate multikinase: ipmkb.
  1-Phosphatidyl-D-myo-inositol 4,5-bisphosphate => 1-Phosphatidyl-1D-myo-inositol 4-phosphate. 1-Phosphatidyl-D-myo-inositol 4,5-bisphosphate + H2O <=> 1-Phosphatidyl-1D-myo-inositol 4-phosphate + Orthophosphate (R04404, EC 3.1.3.36). Catalysed by inositol polyphosphate 5-phosphatase INPP5B/F: ocrl (117737186), inpp5b (117745660); synaptojanin: synj1 (117742262).
  1-Phosphatidyl-1D-myo-inositol 4-phosphate => 1-Phosphatidyl-1D-myo-inositol 3,4-bisphosphate. ATP + 1-Phosphatidyl-1D-myo-inositol 4-phosphate <=> ADP + 1-Phosphatidyl-1D-myo-inositol 3,4-bisphosphate (R05795, EC 2.7.1.154). Catalysed by phosphatidylinositol-4-phosphate 3-kinase: pik3c2b (117730401), pik3c2g (117731766), pik3c2a (117731808); phosphoinositide-3-kinase regulatory subunit alpha/beta/delta: pik3r3b (117729683), 117729698, 117736025, pik3r1 (117740185), 117746515, pik3r2 (117746960).
  1-Phosphatidyl-1D-myo-inositol 3,4-bisphosphate => 1-Phosphatidyl-1D-myo-inositol 3-phosphate. D-myo-Inositol 3,4-bisphosphate + H2O <=> 1D-myo-Inositol 3-phosphate + Orthophosphate (R04372, EC 3.1.3.66). Catalysed by inositol polyphosphate-4-phosphatase: inpp4b, 117740797, 117748096, inpp4aa.
  1-Phosphatidyl-1D-myo-inositol 3-phosphate => 1-Phosphatidyl-D-myo-inositol. 1-Phosphatidyl-1D-myo-inositol 3-phosphate + H2O <=> 1-Phosphatidyl-D-myo-inositol + Orthophosphate (R03363, EC 3.1.3.64, 3.1.3.67). Catalysed by myotubularin: mtm1; phosphatidylinositol-3,4,5-trisphosphate 3-phosphatase and dual-specificity protein phosphatase PTEN: ptena (117743829), ptenb (117748371).
  1-Phosphatidyl-D-myo-inositol => 1-Phosphatidyl-1D-myo-inositol 3-phosphate. ATP + 1-Phosphatidyl-D-myo-inositol <=> ADP + 1-Phosphatidyl-1D-myo-inositol 3-phosphate (R03362, EC 2.7.1.137, 2.7.1.154). Catalysed by phosphatidylinositol 3-kinase: pik3c3 (117747790); phosphatidylinositol-4-phosphate 3-kinase: pik3c2b, pik3c2g, pik3c2a; phosphoinositide-3-kinase regulatory subunit alpha/beta/delta: pik3r3b, 117729698, 117736025, pik3r1, 117746515, pik3r2.
  1-Phosphatidyl-1D-myo-inositol 3-phosphate => 1-Phosphatidyl-1D-myo-inositol 3,5-bisphosphate. ATP + 1-Phosphatidyl-1D-myo-inositol 3-phosphate <=> ADP + 1-Phosphatidyl-1D-myo-inositol 3,5-bisphosphate (R05802, EC 2.7.1.150). Catalysed by 1-phosphatidylinositol-3-phosphate 5-kinase: pikfyve (117750096).
  1-Phosphatidyl-1D-myo-inositol 3,5-bisphosphate => 1-Phosphatidyl-1D-myo-inositol 5-phosphate. 1-Phosphatidyl-1D-myo-inositol 3,5-bisphosphate + H2O <=> 1-Phosphatidyl-1D-myo-inositol 5-phosphate + Orthophosphate (R10928, EC 3.1.3.95). Catalysed by myotubularin: mtm1; myotubularin-related protein 1/2: mtmr2 (117743142), mtmr1a (117747934); myotubularin-related protein 3/4: mtmr3 (117736732), mtmr4 (117742437); myotubularin-related protein 6/7/8: mtmr7b (117734359), mtmr7a (117737775), mtmr6 (117749285); myotubularin-related protein 14: mtmr14 (117730321).
  1-Phosphatidyl-1D-myo-inositol 5-phosphate => 1-Phosphatidyl-D-myo-inositol 4,5-bisphosphate. ATP + 1-Phosphatidyl-1D-myo-inositol 5-phosphate <=> ADP + 1-Phosphatidyl-D-myo-inositol 4,5-bisphosphate (R05803, EC 2.7.1.149). Catalysed by 1-phosphatidylinositol-5-phosphate 4-kinase: 117731062, pip4k2ca (117733504), 117736353, pip4k2aa (117749861).
  1-Phosphatidyl-D-myo-inositol 4,5-bisphosphate => Phosphatidylinositol-3,4,5-trisphosphate. ATP + 1-Phosphatidyl-D-myo-inositol 4,5-bisphosphate <=> ADP + Phosphatidylinositol-3,4,5-trisphosphate (R04545, EC 2.7.1.153). Catalysed by phosphatidylinositol-4,5-bisphosphate 3-kinase catalytic subunit alpha/beta/delta: pik3ca (117729144), pik3cd (117732996), pik3cb (117741125), 117746514, 117747650; phosphoinositide-3-kinase regulatory subunit alpha/beta/delta: pik3r3b, 117729698, 117736025, pik3r1, 117746515, pik3r2.
  Phosphatidylinositol-3,4,5-trisphosphate => 1-Phosphatidyl-D-myo-inositol 4,5-bisphosphate. Phosphatidylinositol-3,4,5-trisphosphate + H2O <=> 1-Phosphatidyl-D-myo-inositol 4,5-bisphosphate + Orthophosphate (R04513, EC 3.1.3.67). Catalysed by phosphatidylinositol-3,4,5-trisphosphate 3-phosphatase and dual-specificity protein phosphatase PTEN: ptena, ptenb.
  1-Phosphatidyl-D-myo-inositol 4,5-bisphosphate => 1-Phosphatidyl-1D-myo-inositol 5-phosphate. 1-Phosphatidyl-D-myo-inositol 4,5-bisphosphate + H2O <=> 1-Phosphatidyl-1D-myo-inositol 5-phosphate + Orthophosphate (R08981, EC 3.1.3.78). Catalysed by phosphatidylinositol-4,5-bisphosphate 4-phosphatase: pip4p2 (117739500), pip4p1a (117746072), 117747576.
  Phosphatidylinositol-3,4,5-trisphosphate => 1-Phosphatidyl-1D-myo-inositol 3,4-bisphosphate. Phosphatidylinositol-3,4,5-trisphosphate + H2O <=> 1-Phosphatidyl-1D-myo-inositol 3,4-bisphosphate + Orthophosphate (R09827, EC 3.1.3.36, 3.1.3.86). Catalysed by inositol polyphosphate 5-phosphatase INPP5B/F: ocrl, inpp5b; phosphatidylinositol-3,4,5-trisphosphate 5-phosphatase 1: inpp5d (117729261); phosphatidylinositol-3,4,5-trisphosphate 5-phosphatase 2: inppl1b (117737654), inppl1a (117741329); synaptojanin: synj1.
  1-Phosphatidyl-1D-myo-inositol 3,4-bisphosphate => 1-Phosphatidyl-1D-myo-inositol 4-phosphate. 1-Phosphatidyl-1D-myo-inositol 3,4-bisphosphate + H2O <=> 1-Phosphatidyl-1D-myo-inositol 4-phosphate + Orthophosphate (R06875, EC 3.1.3.64). Catalysed by myotubularin: mtm1.
  1-Phosphatidyl-1D-myo-inositol 4-phosphate => 1,2-Diacyl-sn-glycerol + 1D-myo-Inositol 1,4-bisphosphate. 1-Phosphatidyl-1D-myo-inositol 4-phosphate + H2O <=> 1D-myo-Inositol 1,4-bisphosphate + 1,2-Diacyl-sn-glycerol (R10952, EC 3.1.4.11). Catalysed by phosphatidylinositol phospholipase C, gamma-1: 117729444, plcg1; phosphatidylinositol phospholipase C, delta: plcd3a, plcd4a, 117747077, 117748676, plcd1a, plcd4b; phosphatidylinositol phospholipase C, beta: plcb2, 117727266, 117727721, 117743988, plcb3; phosphatidylinositol phospholipase C, gamma-2: plcg2; phosphatidylinositol phospholipase C, epsilon: plce1; phosphatidylinositol phospholipase C, zeta: 117732410.
  1-Phosphatidyl-1D-myo-inositol 4-phosphate => 1-Phosphatidyl-D-myo-inositol. 1-Phosphatidyl-1D-myo-inositol 4-phosphate + H2O <=> 1-Phosphatidyl-D-myo-inositol + Orthophosphate (R11680, EC 3.1.3.-). Catalysed by phosphatidylinositol 4-phosphatase: sacm1lb (117728012), sacm1la (117738684); phosphatidylinositol 4-phosphatase: inpp5f (117743969).
  1-Phosphatidyl-D-myo-inositol => 1-Phosphatidyl-1D-myo-inositol 5-phosphate. ATP + 1-Phosphatidyl-D-myo-inositol <=> ADP + 1-Phosphatidyl-1D-myo-inositol 5-phosphate (R10951, EC 2.7.1.150). Catalysed by 1-phosphatidylinositol-3-phosphate 5-kinase: pikfyve.

Other genes on the map:
  calml4a (117726294): calmodulin-like protein 4a [K02183]
  calm1b (117727166): calmodulin-1b [K02183]
  itpr1b (117730310): inositol 1,4,5-trisphosphate receptor type 1 isoform X1 [K04958]
  117730495: LOW QUALITY PROTEIN: calglandulin-like [K02183]
  117731168: inositol 1,4,5-trisphosphate receptor type 1-like isoform X1 [K04958]
  itpr2 (117732901): inositol 1,4,5-trisphosphate receptor type 2 [K04959]
  itpr3 (117733021): inositol 1,4,5-trisphosphate receptor type 3 isoform X1 [K04960]
  prkcaa (117733655): protein kinase C, alpha, a [K02677; EC 2.7.11.13]
  117734944: protein kinase C beta type isoform X1 [K19662; EC 2.7.11.13]
  si:ch73-374l24.1 (117735288): protein kinase C alpha type isoform X1 [K02677; EC 2.7.11.13]
  calm3a (117741237): calmodulin 3a (phosphorylase kinase, delta) isoform X1 [K02183]
  calm2a (117743966): calmodulin 2a (phosphorylase kinase, delta) [K02183]
  prkcg (117745270): protein kinase C alpha type [K19663; EC 2.7.11.13]
  bpnt2 (117746600): inositol monophosphatase 3 [K15759; EC 3.1.3.7]
  117749433: protein kinase C beta type-like isoform X1 [K19662; EC 2.7.11.13]
  calm1a (117751249): calmodulin-1a isoform X1 [K02183]

Compounds on the reference map, across all species:
Calcium cation; myo-Inositol; CDP-diacylglycerol; Phosphatidate; 1,2-Diacyl-sn-glycerol; Inositol 1-phosphate; 1-Phosphatidyl-D-myo-inositol; Phytic acid; 1D-myo-Inositol 1,4-bisphosphate; 1D-myo-Inositol 1,3,4-trisphosphate; D-myo-Inositol 1,4,5-trisphosphate; 1D-myo-Inositol 1,3,4,5-tetrakisphosphate; 1-Phosphatidyl-1D-myo-inositol 4-phosphate; 1D-myo-Inositol 1,3,4,5,6-pentakisphosphate; myo-Inositol 4-phosphate; 1D-myo-Inositol 3-phosphate; D-myo-Inositol 1,3-bisphosphate; D-myo-Inositol 3,4-bisphosphate; 1D-myo-Inositol 1,3,4,6-tetrakisphosphate; 1-Phosphatidyl-1D-myo-inositol 3-phosphate; 1-Phosphatidyl-D-myo-inositol 4,5-bisphosphate; Phosphatidylinositol-3,4,5-trisphosphate; 1-Diphosinositol pentakisphosphate; 5-PP-InsP5; 1-Phosphatidyl-1D-myo-inositol 3,4-bisphosphate; 1D-myo-Inositol 1,4,5,6-tetrakisphosphate; 1-Phosphatidyl-1D-myo-inositol 3,5-bisphosphate; 1-Phosphatidyl-1D-myo-inositol 5-phosphate; 1D-myo-Inositol 1,5-bis(diphosphate) 2,3,4,6-tetrakisphosphate

Related pathways:
  Calcium signaling pathway; Endocytosis; Focal adhesion
